Organism: Capsicum annuum
Source: MapMan bin assignment (PLAZA 5.0)

Genes assigned to this bin (1):
- CAN.G981.21

MapMan bin: Cell cycle organisation > germline development > gamete fusion > gamete membrane fusogen (HAP2)
Identifier: 13.7.2.1
Parent bin: Cell cycle organisation > germline development > gamete fusion
